# Ribosome biogenesis in eukaryotes - Ischnura elegans (blue-tailed damselfly)
KEGG pathway iel03008
Organism: Ischnura elegans (blue-tailed damselfly) (Eukaryotes > Animals > Insects > other Insecta)
Genes are placed on KEGG's reference pathway by orthology. The organism may not use every step.
Class: Genetic Information Processing > Translation

Ribosomes are the cellular factories responsible for making proteins. In eukaryotes, ribosome biogenesis involves the production and correct assembly of four rRNAs and about 80 ribosomal proteins. It requires hundreds of factors not present in the mature particle. In the absence of these proteins, ribosome biogenesis is stalled and cell growth is terminated even under optimal growth conditions. The primary pre-rRNA transcript is assembled into the 90S pre-ribosome, which contains both 40S and 60S assembly factors. Within this complex, the pre-rRNA is cleaved. pre-60S ribosomes are subjected to several sequential processing steps in the nucleoplasm involving numerous assembly intermediates before it is exported to the cytoplasm and matured into the 60S ribosomal subunit. The pre-40S ribosome is matured to the small ribosomal subunit in the cytoplasm by cleavage.

[Genes]
LOC124169789 (124169789): casein kinase II subunit beta [K03115]
CkIIalpha (124165283): casein kinase II subunit alpha isoform X1 [K03097; EC 2.7.11.1]
Mat89Ba (124166368): nucleolar protein 6 [K14544]
124169173: ribosomal RNA-processing protein 7 homolog A isoform X1 [K14545]
124166727: WD repeat-containing protein 43 [K14546]
l(3)72Dn (124163348): U3 small nucleolar RNA-associated protein 4 homolog [K14548]
124166556: U3 small nucleolar RNA-associated protein 15 homolog [K14549]
l(2)k09022 (124165829): HEAT repeat-containing protein 1 [K14550]
l(2)05287 (124159518): WD repeat-containing protein 75 [K14552]
wcd (124158838): U3 small nucleolar RNA-associated protein 18 homolog [K14553]
LOC124158711 (124158711): WD repeat-containing protein 36 [K14554]
124153364: transducin beta-like protein 3 [K14555]
LOC124160730 (124160730): WD repeat-containing protein 3 [K14556]
124169155: U3 small nucleolar RNA-associated protein 6 homolog isoform X1 [K14557]
124162332: periodic tryptophan protein 2 homolog [K14558]
LOC124166065 (124166065): U3 small nucleolar ribonucleoprotein protein MPP10 [K14559]
LOC124168850 (124168850): U3 small nucleolar ribonucleoprotein protein IMP3 [K14560]
124162277: U3 small nucleolar ribonucleoprotein protein IMP4 [K14561]
Fib (124166563): rRNA 2'-O-methyltransferase fibrillarin [K14563; EC 2.1.1.-]
Nop56 (124154561): nucleolar protein 56 [K14564]
nop5 (124167037): nucleolar protein 58 [K14565]
hoip (124169481): NHP2-like protein 1 [K12845]
Nop60B (124158970): H/ACA ribonucleoprotein complex subunit 4 [K11131; EC 5.4.99.-]
NHP2 (124153959): H/ACA ribonucleoprotein complex subunit 2-like protein [K11129]
Gar1 (124161051): H/ACA ribonucleoprotein complex subunit 1 [K11128]
124156989: H/ACA ribonucleoprotein complex subunit 3 [K11130]
Bka (124157516): rRNA-processing protein FCF1 homolog [K14566]
124156315: U3 small nucleolar RNA-associated protein 14 homolog A [K14567]
drosha (124169020): ribonuclease 3 isoform X1 [K03685; EC 3.1.26.3]
124156600: ribosomal RNA small subunit methyltransferase NEP1 [K14568; EC 2.1.1.260]
124159456: ribosome biogenesis protein BMS1 homolog [K14569]
l(1)G0020 (124162938): RNA cytidine acetyltransferase isoform X1 [K14521; EC 2.3.1.-]
Rtc1 (124170650): RNA 3'-terminal phosphate cyclase-like protein [K11108]
Pop1 (124154052): ribonucleases P/MRP protein subunit POP1 [K01164; EC 3.1.26.5]
Pop4 (124156508): ribonuclease P protein subunit p29 isoform X1 [K03538; EC 3.1.26.5]
Pop5 (124168185): ribonuclease P/MRP protein subunit POP5 [K03537; EC 3.1.26.5]
Rpp25 (124159052): ribonuclease P protein subunit p25-like protein [K14525; EC 3.1.26.5]
Rpp20 (124163617): ribonuclease P protein subunit p20 [K14527; EC 3.1.26.5]
Rpp30 (124155492): ribonuclease P protein subunit p30 [K03539; EC 3.1.26.5]
124169579: ribonuclease P protein subunit p40-like [K14530; EC 3.1.26.5]
Rexo5 (124169386): uncharacterized protein LOC124169386 isoform X1 [K14570; EC 3.1.-.-]
LOC124170844 (124170844): RNA exonuclease 1 homolog [K14570; EC 3.1.-.-]
124159063: oligoribonuclease [K13288; EC 3.1.-.-]
pcm (124163216): 5'-3' exoribonuclease 1 [K12618; EC 3.1.13.-]
Rat1 (124167521): 5'-3' exoribonuclease 2 homolog isoform X1 [K12619; EC 3.1.13.-]
Non1 (124165603): nucleolar GTP-binding protein 1 [K06943]
Ns2 (124161033): nucleolar GTP-binding protein 2 [K14537]
Ns1 (124160092): guanine nucleotide-binding protein-like 3 homolog [K14538]
smid (124158650): nuclear valosin-containing protein-like isoform X1 [K14571]
LOC124162283 (124162283): RNA-binding protein 28 [K14573]
LOC124168853 (124168853): RNA-binding protein NOB1 isoform X1 [K11883]
Ran (124163257): GTP-binding nuclear protein Ran [K07936]
emb (124157510): exportin-1 [K14290]
Nmd3 (124163827): 60S ribosomal export protein NMD3 [K07562]
124153811: nuclear RNA export factor 1-like [K14284]
124154245: nuclear RNA export factor 1-like [K14284]
Nxt1 (124158914): NTF2-related export protein isoform X1 [K14285]
eIF6 (124155808): eukaryotic translation initiation factor 6 [K03264]
Sbds (124158488): ribosome maturation protein SBDS [K14574]
LOC124166888 (124166888): elongation factor-like GTPase 1 isoform X1 [K14536; EC 3.6.5.-]
Ns3 (124164555): large subunit GTPase 1 homolog [K14539; EC 3.6.1.-]
LOC124157017 (124157017): ATPase family protein 2 homolog [K14575]
Ak6 (124164867): adenylate kinase isoenzyme 6 isoform X1 [K18532; EC 2.7.4.3]
RIOK1 (124163683): serine/threonine-protein kinase RIO1 [K07178; EC 2.7.11.1]
RIOK2 (124166553): serine/threonine-protein kinase rio2 [K07179; EC 2.7.11.1]
124173353: small subunit ribosomal RNA [K01979]
124173360: large subunit ribosomal RNA [K01982]
124173357: large subunit ribosomal RNA [K01982]
124173413: large subunit ribosomal RNA [K01982]
124173518: large subunit ribosomal RNA [K01982]
124173770: small nucleolar RNA U3 [K14483]
124154793: small nucleolar RNA U3 [K14483]
124161638: small nucleolar RNA U3 [K14483]
124161614: small nucleolar RNA U3 [K14483]

[Related pathways]
Ribosome
